Organism: Microthlaspi erraticum. Proteins placed by automatic annotation (unreviewed entries).

Sub-pathway: agmatine from L-arginine
Step 1 of 1: arginine decarboxylase (EC 4.1.1.19). Genes: MERR_LOCUS10386 (A0A6D2ID04), MERR_LOCUS34768 (A0A6D2K482)
  L-arginine + H(+) = agmatine + CO2 [RHEA:17641]

Pathway: agmatine biosynthesis (amine and polyamine biosynthesis) in Microthlaspi erraticum.
